A KEGG organism pathway
Organism: Pseudomonas inefficax (Prokaryotes > Bacteria > other Gammaproteobacteria > Pseudomonas)
Projected from a reference pathway through KEGG orthologs, so not all of it need apply to this organism.
Only part of this genome's gene assignments is listed here.

[Reaction sequence 1]
(1) D-Erythrose 4-phosphate <=> 4-Phospho-D-erythronate. D-Erythrose 4-phosphate + NAD+ + H2O <=> 4-Phospho-D-erythronate + NADH + H+ (R01825, EC 1.2.1.72). Catalysed by D-erythrose 4-phosphate dehydrogenase: epd (RIN61_09565).
(2) 4-Phospho-D-erythronate <=> 2-Oxo-3-hydroxy-4-phosphobutanoate. 4-Phospho-D-erythronate + NAD+ <=> 2-Oxo-3-hydroxy-4-phosphobutanoate + NADH + H+ (R04210, EC 1.1.1.290). Catalysed by erythronate-4-phosphate dehydrogenase: pdxB (RIN61_19735).
(3) 2-Oxo-3-hydroxy-4-phosphobutanoate <=> O-Phospho-4-hydroxy-L-threonine. O-Phospho-4-hydroxy-L-threonine + 2-Oxoglutarate <=> 2-Oxo-3-hydroxy-4-phosphobutanoate + L-Glutamate (R05085, EC 2.6.1.52). Catalysed by phosphoserine aminotransferase: serC (RIN61_18370).
(4) O-Phospho-4-hydroxy-L-threonine => 2-Amino-3-oxo-4-phosphonooxybutyrate. O-Phospho-4-hydroxy-L-threonine + NAD+ <=> 2-Amino-3-oxo-4-phosphonooxybutyrate + NADH + H+ (R05681, EC 1.1.1.262). Catalysed by 4-hydroxythreonine-4-phosphate dehydrogenase: pdxA (RIN61_13840).
(5) 2-Amino-3-oxo-4-phosphonooxybutyrate => 3-Amino-2-oxopropyl phosphate. 2-Amino-3-oxo-4-phosphonooxybutyrate <=> 3-Amino-2-oxopropyl phosphate + CO2 (R07406, EC 1.1.1.262). Catalysed by 4-hydroxythreonine-4-phosphate dehydrogenase: pdxA.
(6) 3-Amino-2-oxopropyl phosphate => Pyridoxine phosphate. 3-Amino-2-oxopropyl phosphate + 1-Deoxy-D-xylulose 5-phosphate <=> Pyridoxine phosphate + Orthophosphate + 2 H2O (R05838, EC 2.6.99.2). Catalysed by pyridoxine 5-phosphate synthase: pdxJ (RIN61_06070).
(7) Pyridoxine phosphate => Pyridoxal phosphate. Pyridoxine phosphate + Oxygen <=> Hydrogen peroxide + Pyridoxal phosphate (R00278, EC 1.4.3.5). Catalysed by pyridoxamine 5'-phosphate oxidase: pdxH (RIN61_05660).

[Further reactions]
Pyridoxal => Pyridoxal phosphate. ATP + Pyridoxal <=> ADP + Pyridoxal phosphate (R00174, EC 2.7.1.35). Catalysed by pyridoxine kinase: pdxY (RIN61_11655).
Pyridoxine <=> Pyridoxal. Pyridoxine + Oxygen <=> Pyridoxal + Hydrogen peroxide (R01711, EC 1.4.3.5). Catalysed by pyridoxamine 5'-phosphate oxidase: pdxH.
Pyridoxine => Pyridoxine phosphate. ATP + Pyridoxine <=> ADP + Pyridoxine phosphate (R01909, EC 2.7.1.35). Catalysed by pyridoxine kinase: pdxY.
Pyridoxamine phosphate => Pyridoxal phosphate. Pyridoxamine phosphate + H2O + Oxygen <=> Pyridoxal phosphate + Ammonia + Hydrogen peroxide (R00277, EC 1.4.3.5). Catalysed by pyridoxamine 5'-phosphate oxidase: pdxH.
Pyridoxamine <=> Pyridoxal. Pyridoxamine + H2O + Oxygen <=> Pyridoxal + Ammonia + Hydrogen peroxide (R01710, EC 1.4.3.5). Catalysed by pyridoxamine 5'-phosphate oxidase: pdxH.
Pyridoxamine => Pyridoxamine phosphate. ATP + Pyridoxamine <=> ADP + Pyridoxamine phosphate (R02493, EC 2.7.1.35). Catalysed by pyridoxine kinase: pdxY.

Name of this pathway: Vitamin B6 metabolism - Pseudomonas inefficax
KEGG pathway pix00750
Class: Metabolism > Metabolism of cofactors and vitamins

[Modules complete in this genome]
Pyridoxal phosphate biosynthesis, erythrose-4P => pyridoxal-P (M00124)
